Pathway: Biosynthesis of various plant secondary metabolites - Caldicellulosiruptor owensensis
KEGG pathway cow00999
Organism: Caldicellulosiruptor owensensis (Prokaryotes > Bacteria > other Bacillota > Caldicellulosiruptor)
Genes are placed on KEGG's reference pathway by orthology. The organism may not use every step.
Class: Metabolism > Biosynthesis of other secondary metabolites

[Reactions]
  L-Methionine => S-Adenosyl-L-methionine. Orthophosphate + Diphosphate + S-Adenosyl-L-methionine <=> ATP + L-Methionine + H2O (R00177, EC 2.5.1.6). Catalysed by S-adenosylmethionine synthetase: Calow_0547.
  cis-beta-D-Glucosyl-2-hydroxycinnamate => cis-2-Hydroxycinnamate. cis-beta-D-Glucosyl-2-hydroxycinnamate + H2O <=> cis-2-Hydroxycinnamate + D-Glucose (R04998, EC 3.2.1.21). Catalysed by beta-glucosidase: Calow_0296.
  3-Dehydroshikimate => 3,5-Dehydroshikimate. 3-Dehydroshikimate + NADP+ <=> 3,5-Dehydroshikimate + NADPH + H+ (R12885, EC 1.1.1.25). Catalysed by shikimate dehydrogenase: Calow_1605.
